Organism: Phyllostachys edulis
Source: MosobambooCyc enzyme list, placed on PMN pathways by enzyme name (computationally predicted pathway/genome database)

Steps:
1. phosphoenolpyruvate + D-erythrose 4-phosphate + H2O => 3-deoxy-D-arabino-heptulosonate 7-phosphate + phosphate (EC 2.5.1.54)
   enzyme: 3-deoxy-7-phosphoheptulonate synthase, encoded by PH02Gene27922, PH02Gene25114, PH02Gene40731, PH02Gene16636, PH02Gene18212, PH02Gene48249, PH02Gene02881, PH02Gene26173, PH02Gene12904
2. 3-deoxy-D-arabino-heptulosonate 7-phosphate => 3-dehydroquinate + phosphate (EC 4.2.3.4)
   enzyme: 3-dehydroquinate synthase, encoded by PH02Gene14660, PH02Gene05106
3. 3-dehydroquinate => H2O + 3-dehydroshikimate (EC 4.2.1.10)
   no enzyme is linked to this step in the database
4. H+ + 3-dehydroshikimate + NADPH => shikimate + NADP+ (EC 1.1.1.25)
   enzyme: shikimate dehydrogenase, encoded by PH02Gene27690, PH02Gene00668, PH02Gene19039
5. shikimate + ATP => H+ + shikimate 3-phosphate + ADP (EC 2.7.1.71)
   enzyme: shikimate kinase, encoded by PH02Gene01028, PH02Gene06459, PH02Gene34343, PH02Gene29782, PH02Gene33747, PH02Gene10005, PH02Gene36586, PH02Gene08600
6. shikimate 3-phosphate + phosphoenolpyruvate => 5-enolpyruvoyl-shikimate 3-phosphate + phosphate (EC 2.5.1.19)
   enzyme: 3-phosphoshikimate 1-carboxyvinyltransferase, encoded by PH02Gene14491, PH02Gene13013
7. 5-enolpyruvoyl-shikimate 3-phosphate => phosphate + chorismate (EC 4.2.3.5)
   enzyme: chorismate synthase, encoded by PH02Gene35897, PH02Gene32567

Genes (26): PH02Gene27922, PH02Gene25114, PH02Gene40731, PH02Gene16636, PH02Gene18212, PH02Gene48249, PH02Gene02881, PH02Gene26173, PH02Gene12904, PH02Gene14660, PH02Gene05106, PH02Gene27690, PH02Gene00668, PH02Gene19039, PH02Gene01028, PH02Gene06459, PH02Gene34343, PH02Gene29782, PH02Gene33747, PH02Gene10005, PH02Gene36586, PH02Gene08600, PH02Gene14491, PH02Gene13013, PH02Gene35897, PH02Gene32567

Pathway name: chorismate biosynthesis I

Identifier: ARO-PWY
Synonyms: aromatic amino acid biosynthesis; shikimate pathway
Pathway class: Chorismate Biosynthesis
Sub-pathways: chorismate biosynthesis from 3-dehydroquinate; 3-dehydroquinate biosynthesis I
Linked pathways: D-erythrose 4-phosphate -> pentose phosphate pathway (non-oxidative branch)
Evidence in the reference record: computational

Summary (from the reference record of this pathway):
Chorismate is an important intermediate that leads to the biosyntrhesis of several essential metabolites, including the aromatic amino acids L-phenylalanine, L-tyrosine and L-tryptophan, vitamins E and K, ubiquinone and certain siderophores [PMID 4200844, 2279393]. In this pathway, which is often referred to as the shikimate pathway, chorismate is synthesized from the central metabolite D-erythrose 4-phosphate. The pathway is found in prokaryotes (mostly bacteria) and several eukaryotes, including ascomycete fungi, apicomplexans, plants and algae [PMID 16963634]. The presence of the pathway in many parasites and pathogens, but not in metazoa, makes it a prime drug target [PMID 17348836]. The broad-spectrum systemic herbicide glyphosate, which is used to kill weeds (known best under the tradename Roundup) is an inhibitor of the enzyme 5-enolpyruvylshikimate-3-phosphate synthase (EC 2.5.1.19), which catalyzes a reaction in the pathway (the condensation of shikimate 3-phosphate and phosphoenolpyruvate to form 5-enolpyruvoyl-shikimate 3-phosphate). The organization and structure of the shikimate pathway enzymes varies between taxonomic groups [PMID 2824247], with a differential distribution of fused genes. In most prokaryotes the seven shikimate pathway enzymes are encoded as separate polypeptides. The plant enzymes (which are nucleus encoded, but assumed to function within the plastid) are also encoded as separate polypeptides, with the exception of AroD and AroE that have fused to a single bifunctional polypeptide. In contrast, all fungi, as well as the apicomplexan Toxoplasma gondii, possess a pentafunctional supergene which includes conserved domains homologous to the genes (in fusion order) AroB, AroA, AroL/K, AroD, and AroE [PMID 2825635, 14711585]. In Escherichia coli, the first reaction in the pathway is catalyzed by three separate enzymes, each of which is subject to feedback inhibition by one of the three amino acids that are synthesized from chorismate - L-phenylalanine, L-tyrosine and L-tryptophan. The enzyme subject to regulation by tryptophan (encoded by aroH) cannot be inhibited more than 60 percent, ensuring that sufficient enzymatic activity is present to permit synthesis of the other four metabolites synthesized from chorismate even in the presence of all three amino acids.
